Pathway: Thiamine metabolism - Apis dorsata (giant honeybee)
KEGG pathway adr00730
Organism: Apis dorsata (giant honeybee) (Eukaryotes > Animals > Insects > Hymenoptera)
Genes are placed on KEGG's reference pathway by orthology. The organism may not use every step.
Only part of this genome's gene assignments is listed here.
Class: Metabolism > Metabolism of cofactors and vitamins

## Reactions
  Thiamin monophosphate => Thiamine. Thiamin monophosphate + H2O <=> Thiamine + Orthophosphate (R02135, EC 3.1.3.1, 3.1.3.2). Catalysed by alkaline phosphatase: 102675209, 102677613; low molecular weight phosphotyrosine protein phosphatase: 102671766.
  Thiamine => Thiamin diphosphate. ATP + Thiamine <=> AMP + Thiamin diphosphate (R00619, EC 2.7.6.2). Catalysed by thiamine pyrophosphokinase: 102677117.
  Thiamin diphosphate => Thiamin monophosphate. Thiamin diphosphate + H2O <=> Thiamin monophosphate + Orthophosphate (R00615, EC 3.6.1.15). Catalysed by nucleoside-triphosphatase: 102679617.
  [Enzyme]-cysteine + L-Cysteine => [Enzyme]-S-sulfanylcysteine. [Enzyme]-cysteine + L-Cysteine <=> [Enzyme]-S-sulfanylcysteine + L-Alanine (R07460, EC 2.8.1.7). Catalysed by cysteine desulfurase: Nfs1 (102676947).
